Organism: Oriolus oriolus. Proteins placed by automatic annotation (unreviewed entries).

Sub-pathway: UMP from uridine
Step 1 of 1: uridine/cytidine kinase (EC 2.7.1.48). Genes: Uck2 (ORIORI_R10890, A0A7L1P2X4), Uckl1_1 (ORIORI_R14332, A0A7L1PUY1)
  uridine + ATP = UMP + ADP + H(+) [RHEA:16825]
  cytidine + ATP = CMP + ADP + H(+) [RHEA:24674]
Step 1 of 1: uridine/cytidine kinase (EC 2.7.1.48). Genes: Uckl1_0 (ORIORI_R08909, A0A7L1P551)
  cytidine + ATP = CMP + ADP + H(+) [RHEA:24674]
  uridine + ATP = UMP + ADP + H(+) [RHEA:16825]

Sub-pathway: uracil from uridine (phosphorylase route)
Step 1 of 1: uridine phosphorylase (EC 2.4.2.3); pyrimidine-nucleoside phosphorylase (EC 2.4.2.2). Genes: Upp1 (ORIORI_R06656, A0A7L1P0Z8), Upp2 (ORIORI_R09683, A0A7L1Q2E6)
  uridine + phosphate = alpha-D-ribose 1-phosphate + uracil [RHEA:24388]

Pathway: UMP biosynthesis via salvage pathway (pyrimidine metabolism) in Oriolus oriolus.
